Pathway: Pyruvate metabolism - Shewanella livingstonensis
KEGG pathway slj00620
Organism: Shewanella livingstonensis (Prokaryotes > Bacteria > other Gammaproteobacteria > Shewanella)
Projected from a reference pathway through KEGG orthologs, so not all of it need apply to this organism.
Class: Metabolism > Carbohydrate metabolism

Pyruvate oxidation, pyruvate => acetyl-CoA (module M00307, complete in this genome):
1. Pyruvate + Thiamin diphosphate => 2-(alpha-Hydroxyethyl)thiamine diphosphate. Pyruvate + Thiamin diphosphate <=> 2-(alpha-Hydroxyethyl)thiamine diphosphate + CO2 (R00014, EC 1.2.4.1). Catalysed by pyruvate dehydrogenase E1 component: aceE (EGC82_02965).
2. 2-(alpha-Hydroxyethyl)thiamine diphosphate + Enzyme N6-(lipoyl)lysine <=> [Dihydrolipoyllysine-residue acetyltransferase] S-acetyldihydrolipoyllysine + Thiamin diphosphate (R03270, EC 1.2.4.1). Catalysed by pyruvate dehydrogenase E1 component: aceE.
3. [Dihydrolipoyllysine-residue acetyltransferase] S-acetyldihydrolipoyllysine <=> Acetyl-CoA + Enzyme N6-(dihydrolipoyl)lysine. Acetyl-CoA + Enzyme N6-(dihydrolipoyl)lysine <=> CoA + [Dihydrolipoyllysine-residue acetyltransferase] S-acetyldihydrolipoyllysine (R02569, EC 2.3.1.12). Catalysed by pyruvate dehydrogenase E2 component (dihydrolipoyllysine-residue acetyltransferase): EGC82_02970.
  Alternative to steps 1-3: Pyruvate => Acetyl-CoA. Pyruvate + CoA + NAD+ <=> Acetyl-CoA + CO2 + NADH + H+ (R00209, EC 1.2.1.104). Catalysed by pyruvate dehydrogenase E1 component: aceE; dihydrolipoyl dehydrogenase: lpdA (EGC82_02975); pyruvate dehydrogenase E2 component (dihydrolipoyllysine-residue acetyltransferase): EGC82_02970.
4. Enzyme N6-(dihydrolipoyl)lysine <=> Enzyme N6-(lipoyl)lysine. Enzyme N6-(dihydrolipoyl)lysine + NAD+ <=> Enzyme N6-(lipoyl)lysine + NADH + H+ (R07618, EC 1.8.1.4). Catalysed by dihydrolipoyl dehydrogenase: lpdA.

Phosphate acetyltransferase-acetate kinase pathway, acetyl-CoA => acetate (module M00579, complete in this genome):
1. Acetyl-CoA <=> Acetyl phosphate. Acetyl-CoA + Orthophosphate <=> CoA + Acetyl phosphate (R00230, EC 2.3.1.8). Catalysed by phosphate acetyltransferase: EGC82_08700.
2. Acetyl phosphate <=> Acetate. ATP + Acetate <=> ADP + Acetyl phosphate (R00315, EC 2.7.2.1). Catalysed by acetate kinase: EGC82_08705.

CAM (Crassulacean acid metabolism), dark (module M00168, complete in this genome):
1. Phosphoenolpyruvate + CO2 => Oxaloacetate. Orthophosphate + Oxaloacetate <=> H2O + Phosphoenolpyruvate + CO2 (R00345, EC 4.1.1.31). Catalysed by phosphoenolpyruvate carboxylase: EGC82_02160.
2. Oxaloacetate <=> (S)-Malate. (S)-Malate + NAD+ <=> Oxaloacetate + NADH + H+ (R00342, EC 1.1.1.37). Catalysed by malate dehydrogenase: EGC82_05100.

Further reactions:
  (S)-Malate <=> Pyruvate + CO2. (S)-Malate + NADP+ <=> Pyruvate + CO2 + NADPH + H+ (R00216, EC 1.1.1.40). Catalysed by malate dehydrogenase (oxaloacetate-decarboxylating)(NADP+): EGC82_03055.
  Pyruvate <=> Phosphoenolpyruvate. ATP + Pyruvate + H2O <=> AMP + Phosphoenolpyruvate + Orthophosphate (R00199, EC 2.7.9.2). Catalysed by pyruvate, water dikinase: EGC82_09670.
  Phosphoenolpyruvate => Pyruvate. ATP + Pyruvate <=> ADP + Phosphoenolpyruvate (R00200, EC 2.7.1.40). Catalysed by pyruvate kinase: pyk (EGC82_12095).
  Acetyl-CoA + Formate <=> Pyruvate. Acetyl-CoA + Formate <=> CoA + Pyruvate (R00212, EC 2.3.1.54). Catalysed by formate C-acetyltransferase: pflB (EGC82_08720).
  Acetate <=> Acetyl adenylate. ATP + Acetate <=> Diphosphate + Acetyl adenylate (R00316, EC 6.2.1.1). Catalysed by acetyl-CoA synthetase: acs (EGC82_13925).
  Acetyl adenylate <=> Acetyl-CoA. Acetyl adenylate + CoA <=> AMP + Acetyl-CoA (R00236, EC 6.2.1.1). Catalysed by acetyl-CoA synthetase: acs.
  Acetyl-CoA => Acetoacetyl-CoA. 2 Acetyl-CoA <=> CoA + Acetoacetyl-CoA (R00238, EC 2.3.1.16, 2.3.1.9). Catalysed by acetyl-CoA C-acetyltransferase: EGC82_14640, EGC82_10885.
  Acetyl-CoA => (S)-Malate. (S)-Malate + CoA <=> Acetyl-CoA + H2O + Glyoxylate (R00472, EC 2.3.3.9). Catalysed by malate synthase: EGC82_05240, EGC82_07230.
  (S)-Malate <=> Pyruvate. (S)-Malate + NAD+ <=> Pyruvate + CO2 + NADH + H+ (R00214, EC 1.1.1.38). Catalysed by malate dehydrogenase (oxaloacetate-decarboxylating): EGC82_05825.
  Acetyl-CoA => alpha-Isopropylmalate. alpha-Isopropylmalate + CoA <=> Acetyl-CoA + 3-Methyl-2-oxobutanoic acid + H2O (R01213, EC 2.3.3.13). Catalysed by 2-isopropylmalate synthase: EGC82_02715.
  (R)-Lactate => Pyruvate. (R)-Lactate + Acceptor <=> Pyruvate + Reduced acceptor (R00297, EC 1.1.99.6). Catalysed by D-lactate dehydrogenase: EGC82_15840.
  (R)-Lactate <=> Pyruvate. (R)-Lactate + NAD+ <=> Pyruvate + NADH + H+ (R00704, EC 1.1.1.28). Catalysed by D-lactate dehydrogenase: EGC82_04100.
  Oxaloacetate <=> Phosphoenolpyruvate. ATP + Oxaloacetate <=> ADP + Phosphoenolpyruvate + CO2 (R00341, EC 4.1.1.49). Catalysed by phosphoenolpyruvate carboxykinase (ATP): EGC82_01655.
  Phosphoenolpyruvate => Pyruvate. Nucleoside triphosphate + Pyruvate <=> NDP + Phosphoenolpyruvate (R02320, EC 2.7.1.40). Catalysed by pyruvate kinase: pyk.
  Oxaloacetate => Pyruvate. Oxaloacetate + 2 Sodium cation <=> Pyruvate + CO2 + 2 Sodium cation (R12212, EC 7.2.4.2). Catalysed by oxaloacetate decarboxylase (Na+ extruding) subunit alpha: oadA (EGC82_07035); oxaloacetate decarboxylase (Na+ extruding) subunit gamma: EGC82_07030; carboxybiotin decarboxylase: EGC82_07040.
  (S)-Malate <=> Fumarate. (S)-Malate <=> Fumarate + H2O (R01082, EC 4.2.1.2). Catalysed by fumarate hydratase, class I: EGC82_10395; fumarate hydratase, class II: aspA (EGC82_00130).
  Fumarate => Succinate. Quinone + Succinate <=> Hydroquinone + Fumarate (R02164, EC 1.3.5.1). Catalysed by succinate dehydrogenase flavoprotein subunit: EGC82_17960; succinate dehydrogenase iron-sulfur subunit: EGC82_17965; succinate dehydrogenase subunit C: EGC82_17955.
  Fumarate => Succinate. Succinate + 2 Ferricytochrome c <=> Fumarate + 2 Ferrocytochrome c (R13137, EC 1.3.2.4). Catalysed by fumarate reductase (cytochrome): EGC82_20545.
  Acetaldehyde <=> Acetyl-CoA. Acetaldehyde + CoA + NAD+ <=> Acetyl-CoA + NADH + H+ (R00228, EC 1.2.1.10). Catalysed by acetaldehyde dehydrogenase / alcohol dehydrogenase: EGC82_12055.
  Ethanol <=> Acetaldehyde. Ethanol + NAD+ <=> Acetaldehyde + NADH + H+ (R00754, EC 1.1.1.1). Catalysed by S-(hydroxymethyl)glutathione dehydrogenase / alcohol dehydrogenase: EGC82_01080; acetaldehyde dehydrogenase / alcohol dehydrogenase: EGC82_12055; alcohol dehydrogenase: EGC82_15860.
  (R)-S-Lactoylglutathione => (R)-Lactate. (R)-S-Lactoylglutathione + H2O <=> Glutathione + (R)-Lactate (R01736, EC 3.1.2.6). Catalysed by hydroxyacylglutathione hydrolase: gloB (EGC82_10100), EGC82_14255.
  (R)-S-Lactoylglutathione <=> Methylglyoxal. (R)-S-Lactoylglutathione <=> Glutathione + Methylglyoxal (R02530, EC 4.4.1.5). Catalysed by lactoylglutathione lyase: gloA (EGC82_10245), gloA (EGC82_10720).

Compounds on the reference map, across all species:
Pyruvate; Acetyl-CoA; Acetate; Oxaloacetate; Succinate; Formate; Thiamin diphosphate; Phosphoenolpyruvate; Malonyl-CoA; Acetaldehyde; Fumarate; (S)-Malate; (S)-Lactate; Acetyl phosphate; (R)-Lactate; Acetoacetyl-CoA; (S)-Lactaldehyde; Ethanol; Methylglyoxal; (R)-Lactaldehyde; (R)-2-Hydroxybutane-1,2,4-tricarboxylate; (R)-2-Ethylmalate; alpha-Isopropylmalate; Acetylenedicarboxylate; (R)-S-Lactoylglutathione; 2-Hydroxyethylenedicarboxylate; 2-(alpha-Hydroxyethyl)thiamine diphosphate; Acetyl adenylate; 2-Propylmalate; Enzyme N6-(lipoyl)lysine; Enzyme N6-(dihydrolipoyl)lysine; [Dihydrolipoyllysine-residue acetyltransferase] S-acetyldihydrolipoyllysine

Modules complete in this genome:
  Phosphate acetyltransferase-acetate kinase pathway, acetyl-CoA => acetate (M00579)
  CAM (Crassulacean acid metabolism), dark (M00168)
  Pyruvate oxidation, pyruvate => acetyl-CoA (M00307)

Related pathways:
  Glycolysis / Gluconeogenesis; Citrate cycle (TCA cycle); Fatty acid biosynthesis; Alanine, aspartate and glutamate metabolism; Glycine, serine and threonine metabolism; Valine, leucine and isoleucine biosynthesis; Lysine biosynthesis; Glyoxylate and dicarboxylate metabolism; Propanoate metabolism; Butanoate metabolism; Nicotinate and nicotinamide metabolism
